# Phenylalanine, tyrosine and tryptophan biosynthesis - Azonexus hydrophilus
KEGG pathway ahv00400
Organism: Azonexus hydrophilus (Prokaryotes > Bacteria > Betaproteobacteria > Azonexus)
Genes are placed on KEGG's reference pathway by orthology. The organism may not use every step.
Class: Metabolism > Amino acid metabolism

Shikimate pathway, phosphoenolpyruvate + erythrose-4P => chorismate (module M00022, complete in this genome):
Step 1: Phosphoenolpyruvate + D-Erythrose 4-phosphate => 2-Dehydro-3-deoxy-D-arabino-heptonate 7-phosphate. Phosphoenolpyruvate + D-Erythrose 4-phosphate + H2O <=> 2-Dehydro-3-deoxy-D-arabino-heptonate 7-phosphate + Orthophosphate (R01826, EC 2.5.1.54). Catalysed by 3-deoxy-7-phosphoheptulonate synthase: aroG (AADV58_05615), AADV58_10515.
Step 2: 2-Dehydro-3-deoxy-D-arabino-heptonate 7-phosphate => 3-Dehydroquinate. 2-Dehydro-3-deoxy-D-arabino-heptonate 7-phosphate <=> 3-Dehydroquinate + Orthophosphate (R03083, EC 4.2.3.4). Catalysed by 3-dehydroquinate synthase: aroB (AADV58_00415).
Step 3: 3-Dehydroquinate <=> 3-Dehydroshikimate. 3-Dehydroquinate <=> 3-Dehydroshikimate + H2O (R03084, EC 4.2.1.10). Catalysed by 3-dehydroquinate dehydratase II: aroQ (AADV58_02845).
Step 4: 3-Dehydroshikimate <=> Shikimate. Shikimate + NADP+ <=> 3-Dehydroshikimate + NADPH + H+ (R02413, EC 1.1.1.25). Catalysed by shikimate dehydrogenase: aroE (AADV58_02960).
Step 5: Shikimate => Shikimate 3-phosphate. ATP + Shikimate <=> ADP + Shikimate 3-phosphate (R02412, EC 2.7.1.71). Catalysed by shikimate kinase: AADV58_00420.
Step 6: Shikimate 3-phosphate <=> 5-O-(1-Carboxyvinyl)-3-phosphoshikimate. Phosphoenolpyruvate + Shikimate 3-phosphate <=> Orthophosphate + 5-O-(1-Carboxyvinyl)-3-phosphoshikimate (R03460, EC 2.5.1.19). Catalysed by 3-phosphoshikimate 1-carboxyvinyltransferase: AADV58_12920.
Step 7: 5-O-(1-Carboxyvinyl)-3-phosphoshikimate => Chorismate. 5-O-(1-Carboxyvinyl)-3-phosphoshikimate <=> Chorismate + Orthophosphate (R01714, EC 4.2.3.5). Catalysed by chorismate synthase: aroC (AADV58_05640).

Tryptophan biosynthesis, chorismate => tryptophan (module M00023, complete in this genome):
Step 1: Chorismate => Anthranilate. Chorismate + Ammonia <=> Anthranilate + Pyruvate + H2O (R00985, EC 4.1.3.27). Catalysed by anthranilate synthase component I: trpE (AADV58_15595); anthranilate synthase component II: AADV58_10615, AADV58_15590. Alternatively: Chorismate + L-Glutamine <=> Anthranilate + Pyruvate + L-Glutamate (R00986, EC 4.1.3.27). Catalysed by anthranilate synthase component I: trpE; anthranilate synthase component II: AADV58_10615, AADV58_15590.
Step 2: Anthranilate <=> N-(5-Phospho-D-ribosyl)anthranilate. N-(5-Phospho-D-ribosyl)anthranilate + Diphosphate <=> Anthranilate + 5-Phospho-alpha-D-ribose 1-diphosphate (R01073, EC 2.4.2.18). Catalysed by anthranilate phosphoribosyltransferase: trpD (AADV58_15585).
Step 3: N-(5-Phospho-D-ribosyl)anthranilate <=> 1-(2-Carboxyphenylamino)-1-deoxy-D-ribulose 5-phosphate (R03509, EC 5.3.1.24). Catalysed by phosphoribosylanthranilate isomerase: AADV58_05695.
Step 4: 1-(2-Carboxyphenylamino)-1-deoxy-D-ribulose 5-phosphate <=> Indoleglycerol phosphate. 1-(2-Carboxyphenylamino)-1-deoxy-D-ribulose 5-phosphate <=> Indoleglycerol phosphate + CO2 + H2O (R03508, EC 4.1.1.48). Catalysed by indole-3-glycerol phosphate synthase: trpC (AADV58_15580).
Step 5: Indoleglycerol phosphate <=> L-Tryptophan. L-Serine + Indoleglycerol phosphate <=> L-Tryptophan + D-Glyceraldehyde 3-phosphate + H2O (R02722, EC 4.2.1.20). Catalysed by tryptophan synthase alpha chain: trpA (AADV58_05705); tryptophan synthase beta chain: trpB (AADV58_05700); tryptophan synthase beta chain: AADV58_03975.

Phenylalanine biosynthesis, chorismate => phenylpyruvate => phenylalanine (module M00024, complete in this genome):
Step 1: Chorismate <=> Prephenate (R01715, EC 5.4.99.5). Catalysed by chorismate mutase / prephenate dehydratase: pheA (AADV58_12955).
Step 2: Prephenate => Phenylpyruvate. Prephenate <=> Phenylpyruvate + H2O + CO2 (R01373, EC 4.2.1.51). Catalysed by chorismate mutase / prephenate dehydratase: pheA.
Step 3: Phenylpyruvate <=> L-Phenylalanine. L-Phenylalanine + 2-Oxoglutarate <=> Phenylpyruvate + L-Glutamate (R00694, EC 2.6.1.57, 2.6.1.9). Catalysed by histidinol-phosphate aminotransferase: hisC (AADV58_12950), hisC (AADV58_15165); aromatic-amino-acid transaminase: AADV58_09575.

Tyrosine biosynthesis, chorismate => HPP => tyrosine (module M00025, complete in this genome):
Step 1: Chorismate <=> Prephenate. Reaction R01715 (pheA), as in step 1 of module M00024.
Step 2: Prephenate <=> 3-(4-Hydroxyphenyl)pyruvate. Prephenate + NAD+ <=> 3-(4-Hydroxyphenyl)pyruvate + CO2 + NADH + H+ (R01728, EC 1.3.1.12). Catalysed by prephenate dehydrogenase: AADV58_12945.
Step 3: 3-(4-Hydroxyphenyl)pyruvate <=> L-Tyrosine. L-Tyrosine + 2-Oxoglutarate <=> 3-(4-Hydroxyphenyl)pyruvate + L-Glutamate (R00734, EC 2.6.1.57, 2.6.1.9). Catalysed by histidinol-phosphate aminotransferase: hisC; aromatic-amino-acid transaminase: AADV58_09575.

Further reactions:
Prephenate => L-Arogenate. Oxaloacetate + L-Arogenate <=> L-Aspartate + Prephenate (R01731, EC 2.6.1.57). Catalysed by aromatic-amino-acid transaminase: AADV58_09575.
L-Arogenate => L-Phenylalanine. L-Arogenate <=> L-Phenylalanine + H2O + CO2 (R00691, EC 4.2.1.51). Catalysed by chorismate mutase / prephenate dehydratase: pheA.
Chorismate => 3-Hydroxybenzoate. Chorismate <=> 3-Hydroxybenzoate + Pyruvate (R10597, EC 4.1.3.45). Catalysed by chorismate lyase / 3-hydroxybenzoate synthase: AADV58_01770.
Indoleglycerol phosphate <=> Indole. Indoleglycerol phosphate <=> Indole + D-Glyceraldehyde 3-phosphate (R02340, EC 4.2.1.20). Catalysed by tryptophan synthase alpha chain: trpA; tryptophan synthase beta chain: trpB; tryptophan synthase beta chain: AADV58_03975.
Indole => L-Tryptophan. L-Serine + Indole <=> L-Tryptophan + H2O (R00674, EC 4.2.1.20). Catalysed by tryptophan synthase alpha chain: trpA; tryptophan synthase beta chain: trpB; tryptophan synthase beta chain: AADV58_03975.

Modules complete in this genome:
Shikimate pathway, phosphoenolpyruvate + erythrose-4P => chorismate (M00022)
Tryptophan biosynthesis, chorismate => tryptophan (M00023)
Phenylalanine biosynthesis, chorismate => phenylpyruvate => phenylalanine (M00024)
Tyrosine biosynthesis, chorismate => HPP => tyrosine (M00025)
